IMP biosynthesis via salvage pathway in Thermoanaerobacterium xylanolyticum LX-11

Class: Purine metabolism. Proteins placed by automatic annotation (unreviewed entries).

Sub-pathway: IMP from hypoxanthine
Step 1 of 1: hypoxanthine phosphoribosyltransferase (EC 2.4.2.8). Genes: Thexy_0258 (F6BG96)
  GMP + diphosphate = guanine + 5-phospho-alpha-D-ribose 1-diphosphate [RHEA:25424]
  IMP + diphosphate = hypoxanthine + 5-phospho-alpha-D-ribose 1-diphosphate [RHEA:17973]
